Menaquinone biosynthesis in Sulfolobus acidocaldarius DSM 639

Genome GCF_000012285.1 (Crenarchaeota); 4 of 12 orthologous groups present.

- MenH, 2-succinyl-6-hydroxy-2,4-cyclohexadiene-1-carboxylate synthase (COG0596; EC 4.2.99.20): SACI_RS05080 (WP_011277923.1, 269 aa), SACI_RS07200 (WP_230937975.1, 231 aa), SACI_RS08775 (WP_011278638.1, 203 aa), SACI_RS10700 (WP_011279001.1, 314 aa)
  5-enolpyruvoyl-6-hydroxy-2-succinyl-cyclohex-3-ene-1-carboxylate = (1R,6R)-6-hydroxy-2-succinyl-cyclohexa-2,4-diene-1-carboxylate + pyruvate
- MenE/FadK, O-succinylbenzoic acid-CoA ligase (COG0318; EC 6.2.1.26): SACI_RS05035 (WP_011277913.1, 552 aa), SACI_RS05170 (WP_011277941.1, 505 aa), SACI_RS05295 (WP_011277965.1, 550 aa), SACI_RS05350 (WP_011277976.1, 537 aa), SACI_RS05370 (WP_011277980.1, 550 aa), SACI_RS08510 (WP_011278587.1, 513 aa), SACI_RS09500 (WP_230949672.1, 495 aa), SACI_RS10390 (WP_011278943.1, 555 aa), SACI_RS10670 (WP_011278995.1, 495 aa), SACI_RS10690 (WP_011278999.1, 555 aa), SACI_RS10755 (WP_011279013.1, 541 aa)
  2-succinylbenzoate + ATP + CoA = 2-succinylbenzoyl-CoA + AMP + diphosphate
- FadM, 1,4-dihydroxy-2-naphthoyl-CoA hydrolase (COG0824; EC 3.1.2.28): SACI_RS06000 (WP_015385584.1, 132 aa)
  1,4-dihydroxy-2-naphthoyl-CoA + H2O = 1,4-dihydroxy-2-naphthoate + CoA + H(+)
- MqnD, 1,4-dihydroxy-6-naphtoate synthase (COG2107; EC 4.1.-.-): SACI_RS00165 (WP_011276969.1, 288 aa), SACI_RS07120 (WP_011278315.1, 219 aa)
Not found in this genome: MenF (COG1169), MenD (COG1165), MenC (COG1441), MenB (COG0447), MenA (COG1575), MqnA (COG1427), Add (COG1816), MtnN (COG0775)
